L-leucine biosynthesis in Niallia nealsonii

Class: Amino-acid biosynthesis. Proteins placed by automatic annotation (unreviewed entries).

Sub-pathway: L-leucine from 3-methyl-2-oxobutanoate
Step 1 of 4: 2-isopropylmalate synthase (EC 2.3.3.13). Genes: leuA (CWS01_14960, A0A2N0Z0D5), leuA (CWS01_04100, A0A2N0Z6C7)
  3-methyl-2-oxobutanoate + acetyl-CoA + H2O = (2S)-2-isopropylmalate + CoA + H(+) [RHEA:21524]
Step 2 of 4: 3-isopropylmalate dehydratase (EC 4.2.1.33). Genes: leuD (CWS01_04115, A0A2N0Z6B4), leuC (CWS01_04110, A0A2N0Z6B7)
  (2R,3S)-3-isopropylmalate = (2S)-2-isopropylmalate [RHEA:32287]
Step 3 of 4: 3-isopropylmalate dehydrogenase (EC 1.1.1.85). Genes: leuB (CWS01_04105, A0A2N0Z6D3)
  (2R,3S)-3-isopropylmalate + NAD(+) = 4-methyl-2-oxopentanoate + CO2 + NADH [RHEA:32271]
Step 4 of 4: branched-chain-amino-acid transaminase (EC 2.6.1.42). Genes: CWS01_21365 (A0A2N0YWK8)
  L-isoleucine + 2-oxoglutarate = (S)-3-methyl-2-oxopentanoate + L-glutamate [RHEA:24801]
  L-leucine + 2-oxoglutarate = 4-methyl-2-oxopentanoate + L-glutamate [RHEA:18321]
  L-valine + 2-oxoglutarate = 3-methyl-2-oxobutanoate + L-glutamate [RHEA:24813]
